Pentose phosphate pathway in arsenite-oxidising bacterium NT-25

Genome GCA_902502875.2 (Alphaproteobacteria); 7 of 8 orthologous groups present.

- Zwf, Glucose-6-phosphate dehydrogenase (COG0364; EC 1.1.1.49): RNT25_00671 (CAD6599470.1, 490 aa)
- Pgl, 6-phosphogluconolactonase (COG0363; EC 3.1.1.31): RNT25_00670 (CAD6599458.1, 232 aa), RNT25_03378 (CAD6617470.1, 274 aa)
- Gnd, 6-phosphogluconate dehydrogenase (COG0362; EC 1.1.1.44): RNT25_02326 (CAD6610776.1, 475 aa)
- Rpe, Ribulose-5-phosphate 3-epimerase (COG0036; EC 5.1.3.1): RNT25_01062 (CAD6602207.1, 228 aa), RNT25_02239 (CAD6609830.1, 224 aa)
- RpiA, Ribose 5-phosphate isomerase A (COG0120; EC 5.3.1.6): RNT25_02272 (CAD6610193.1, 231 aa)
- TktA, Transketolase (COG0021; EC 2.2.1.1): RNT25_01067 (CAD6602226.1, 680 aa), RNT25_03025 (CAD6616057.1, 660 aa)
- TalB, Transaldolase (COG0176; EC 2.2.1.2): RNT25_03171 (CAD6616640.1, 319 aa)
Not found in this genome: RpiB (COG0698)
